Organism: Sequoiadendron giganteum
Source: MapMan bin assignment (PLAZA 5.0)

Genes assigned to this bin (1):
- SEGI_01305

MapMan bin: Photosynthesis > photophosphorylation > chlororespiration > NADH dehydrogenase-like (NDH) complex > assembly and maintenance > Cpn60 chaperonin heterodimer > subunit alpha
Identifier: 1.1.8.1.6.2.1
Parent bin: Photosynthesis > photophosphorylation > chlororespiration > NADH dehydrogenase-like (NDH) complex > assembly and maintenance > Cpn60 chaperonin heterodimer
